A KEGG organism pathway
Organism: Clostridium manihotivorum (Prokaryotes > Bacteria > Clostridia > Clostridium)
The steps and any description are KEGG's general ones. This genome's genes are matched to them by orthology.

## Reaction sequence 1
Step 1: Acetyl-[acyl-carrier protein] + Malonyl-[acyl-carrier protein] => Acetoacetyl-[acp]. Acetyl-[acyl-carrier protein] + Malonyl-[acyl-carrier protein] <=> Acetoacetyl-[acp] + CO2 + Acyl-carrier protein (R04355, EC 2.3.1.179). Catalysed by 3-oxoacyl-[acyl-carrier-protein] synthase II: fabF (C1I91_15560), fabF (C1I91_22535).
Step 2: Acetoacetyl-[acp] <=> (3R)-3-Hydroxybutanoyl-[acyl-carrier protein]. (3R)-3-Hydroxybutanoyl-[acyl-carrier protein] + NADP+ <=> Acetoacetyl-[acp] + NADPH + H+ (R04533, EC 1.1.1.100). Catalysed by 3-oxoacyl-[acyl-carrier protein] reductase: C1I91_09890, C1I91_22540.
Step 3: (3R)-3-Hydroxybutanoyl-[acyl-carrier protein] <=> But-2-enoyl-[acyl-carrier protein]. (3R)-3-Hydroxybutanoyl-[acyl-carrier protein] <=> But-2-enoyl-[acyl-carrier protein] + H2O (R04428, EC 4.2.1.59). Catalysed by 3-hydroxyacyl-[acyl-carrier-protein] dehydratase: fabZ (C1I91_22525).
Step 4: But-2-enoyl-[acyl-carrier protein] <=> Butyryl-[acp]. Butyryl-[acp] + NAD+ <=> But-2-enoyl-[acyl-carrier protein] + NADH + H+ (R04429, EC 1.3.1.9). Catalysed by enoyl-[acyl-carrier protein] reductase / trans-2-enoyl-CoA reductase (NAD+): C1I91_27870; enoyl-[acyl-carrier protein] reductase II: C1I91_22550.
Step 5: Butyryl-[acp] + Malonyl-[acyl-carrier protein] => 3-Oxohexanoyl-[acp]. Butyryl-[acp] + Malonyl-[acyl-carrier protein] <=> 3-Oxohexanoyl-[acp] + CO2 + Acyl-carrier protein (R04952, EC 2.3.1.179). Catalysed by 3-oxoacyl-[acyl-carrier-protein] synthase II: fabF.
Step 6: 3-Oxohexanoyl-[acp] <=> (3R)-3-Hydroxyhexanoyl-[acyl-carrier protein]. (3R)-3-Hydroxyhexanoyl-[acyl-carrier protein] + NADP+ <=> 3-Oxohexanoyl-[acp] + NADPH + H+ (R04953, EC 1.1.1.100). Catalysed by 3-oxoacyl-[acyl-carrier protein] reductase: C1I91_09890, C1I91_22540.
Step 7: (3R)-3-Hydroxyhexanoyl-[acyl-carrier protein] <=> trans-Hex-2-enoyl-[acp]. (3R)-3-Hydroxyhexanoyl-[acyl-carrier protein] <=> trans-Hex-2-enoyl-[acp] + H2O (R04954, EC 4.2.1.59). Catalysed by 3-hydroxyacyl-[acyl-carrier-protein] dehydratase: fabZ.
Step 8: trans-Hex-2-enoyl-[acp] <=> Hexanoyl-[acp]. Hexanoyl-[acp] + NAD+ <=> trans-Hex-2-enoyl-[acp] + NADH + H+ (R04955, EC 1.3.1.9). Catalysed by enoyl-[acyl-carrier protein] reductase / trans-2-enoyl-CoA reductase (NAD+): C1I91_27870; enoyl-[acyl-carrier protein] reductase II: C1I91_22550.
Step 9: Hexanoyl-[acp] + Malonyl-[acyl-carrier protein] => 3-Oxooctanoyl-[acp]. Hexanoyl-[acp] + Malonyl-[acyl-carrier protein] <=> 3-Oxooctanoyl-[acp] + CO2 + Acyl-carrier protein (R04957, EC 2.3.1.179). Catalysed by 3-oxoacyl-[acyl-carrier-protein] synthase II: fabF.
Step 10: 3-Oxooctanoyl-[acp] <=> (3R)-3-Hydroxyoctanoyl-[acyl-carrier protein]. (3R)-3-Hydroxyoctanoyl-[acyl-carrier protein] + NADP+ <=> 3-Oxooctanoyl-[acp] + NADPH + H+ (R04536, EC 1.1.1.100). Catalysed by 3-oxoacyl-[acyl-carrier protein] reductase: C1I91_09890, C1I91_22540.
Step 11: (3R)-3-Hydroxyoctanoyl-[acyl-carrier protein] <=> trans-Oct-2-enoyl-[acp]. (3R)-3-Hydroxyoctanoyl-[acyl-carrier protein] <=> trans-Oct-2-enoyl-[acp] + H2O (R04537, EC 4.2.1.59). Catalysed by 3-hydroxyacyl-[acyl-carrier-protein] dehydratase: fabZ.
Step 12: trans-Oct-2-enoyl-[acp] <=> Octanoyl-[acp]. Octanoyl-[acp] + NAD+ <=> trans-Oct-2-enoyl-[acp] + NADH + H+ (R04958, EC 1.3.1.9). Catalysed by enoyl-[acyl-carrier protein] reductase / trans-2-enoyl-CoA reductase (NAD+): C1I91_27870; enoyl-[acyl-carrier protein] reductase II: C1I91_22550.
Step 13: Octanoyl-[acp] + Malonyl-[acyl-carrier protein] => 3-Oxodecanoyl-[acp]. Octanoyl-[acp] + Malonyl-[acyl-carrier protein] <=> 3-Oxodecanoyl-[acp] + CO2 + Acyl-carrier protein (R04960, EC 2.3.1.179). Catalysed by 3-oxoacyl-[acyl-carrier-protein] synthase II: fabF.
Step 14: 3-Oxodecanoyl-[acp] <=> (3R)-3-Hydroxydecanoyl-[acyl-carrier protein]. (3R)-3-Hydroxydecanoyl-[acyl-carrier protein] + NADP+ <=> 3-Oxodecanoyl-[acp] + NADPH (R04534, EC 1.1.1.100). Catalysed by 3-oxoacyl-[acyl-carrier protein] reductase: C1I91_09890, C1I91_22540.
Step 15: (3R)-3-Hydroxydecanoyl-[acyl-carrier protein] <=> trans-Dec-2-enoyl-[acp]. (3R)-3-Hydroxydecanoyl-[acyl-carrier protein] <=> trans-Dec-2-enoyl-[acp] + H2O (R04535, EC 4.2.1.59). Catalysed by 3-hydroxyacyl-[acyl-carrier-protein] dehydratase: fabZ.
Step 16: trans-Dec-2-enoyl-[acp] <=> Decanoyl-[acp]. Decanoyl-[acp] + NAD+ <=> trans-Dec-2-enoyl-[acp] + NADH + H+ (R04961, EC 1.3.1.9). Catalysed by enoyl-[acyl-carrier protein] reductase / trans-2-enoyl-CoA reductase (NAD+): C1I91_27870; enoyl-[acyl-carrier protein] reductase II: C1I91_22550.
Step 17: Decanoyl-[acp] + Malonyl-[acyl-carrier protein] => 3-Oxododecanoyl-[acp]. Decanoyl-[acp] + Malonyl-[acyl-carrier protein] <=> 3-Oxododecanoyl-[acp] + CO2 + Acyl-carrier protein (R04963, EC 2.3.1.179). Catalysed by 3-oxoacyl-[acyl-carrier-protein] synthase II: fabF.
Step 18: 3-Oxododecanoyl-[acp] <=> (3R)-3-Hydroxydodecanoyl-[acyl-carrier protein]. (3R)-3-Hydroxydodecanoyl-[acyl-carrier protein] + NADP+ <=> 3-Oxododecanoyl-[acp] + NADPH + H+ (R04964, EC 1.1.1.100). Catalysed by 3-oxoacyl-[acyl-carrier protein] reductase: C1I91_09890, C1I91_22540.
Step 19: (3R)-3-Hydroxydodecanoyl-[acyl-carrier protein] <=> trans-Dodec-2-enoyl-[acp]. (3R)-3-Hydroxydodecanoyl-[acyl-carrier protein] <=> trans-Dodec-2-enoyl-[acp] + H2O (R04965, EC 4.2.1.59). Catalysed by 3-hydroxyacyl-[acyl-carrier-protein] dehydratase: fabZ.
Step 20: trans-Dodec-2-enoyl-[acp] <=> Dodecanoyl-[acyl-carrier protein]. Dodecanoyl-[acyl-carrier protein] + NAD+ <=> trans-Dodec-2-enoyl-[acp] + NADH + H+ (R04724, EC 1.3.1.9). Catalysed by enoyl-[acyl-carrier protein] reductase / trans-2-enoyl-CoA reductase (NAD+): C1I91_27870; enoyl-[acyl-carrier protein] reductase II: C1I91_22550.
Step 21: Dodecanoyl-[acyl-carrier protein] + Malonyl-[acyl-carrier protein] => 3-Oxotetradecanoyl-[acp]. Dodecanoyl-[acyl-carrier protein] + Malonyl-[acyl-carrier protein] <=> 3-Oxotetradecanoyl-[acp] + CO2 + Acyl-carrier protein (R04726, EC 2.3.1.179). Catalysed by 3-oxoacyl-[acyl-carrier-protein] synthase II: fabF.
Step 22: 3-Oxotetradecanoyl-[acp] <=> (3R)-3-Hydroxytetradecanoyl-[acyl-carrier protein]. (3R)-3-Hydroxytetradecanoyl-[acyl-carrier protein] + NADP+ <=> 3-Oxotetradecanoyl-[acp] + NADPH + H+ (R04566, EC 1.1.1.100). Catalysed by 3-oxoacyl-[acyl-carrier protein] reductase: C1I91_09890, C1I91_22540.
Step 23: (3R)-3-Hydroxytetradecanoyl-[acyl-carrier protein] <=> trans-Tetradec-2-enoyl-[acp]. (3R)-3-Hydroxytetradecanoyl-[acyl-carrier protein] <=> trans-Tetradec-2-enoyl-[acp] + H2O (R04568, EC 4.2.1.59). Catalysed by 3-hydroxyacyl-[acyl-carrier-protein] dehydratase: fabZ.
Step 24: trans-Tetradec-2-enoyl-[acp] <=> Tetradecanoyl-[acp]. Tetradecanoyl-[acp] + NAD+ <=> trans-Tetradec-2-enoyl-[acp] + NADH + H+ (R04966, EC 1.3.1.9). Catalysed by enoyl-[acyl-carrier protein] reductase / trans-2-enoyl-CoA reductase (NAD+): C1I91_27870; enoyl-[acyl-carrier protein] reductase II: C1I91_22550.
Step 25: Tetradecanoyl-[acp] + Malonyl-[acyl-carrier protein] => 3-Oxohexadecanoyl-[acp]. Tetradecanoyl-[acp] + Malonyl-[acyl-carrier protein] <=> 3-Oxohexadecanoyl-[acp] + CO2 + Acyl-carrier protein (R04968, EC 2.3.1.179). Catalysed by 3-oxoacyl-[acyl-carrier-protein] synthase II: fabF.
Step 26: 3-Oxohexadecanoyl-[acp] <=> (3R)-3-Hydroxypalmitoyl-[acyl-carrier protein]. (3R)-3-Hydroxypalmitoyl-[acyl-carrier protein] + NADP+ <=> 3-Oxohexadecanoyl-[acp] + NADPH + H+ (R04543, EC 1.1.1.100). Catalysed by 3-oxoacyl-[acyl-carrier protein] reductase: C1I91_09890, C1I91_22540.
Step 27: (3R)-3-Hydroxypalmitoyl-[acyl-carrier protein] <=> trans-Hexadec-2-enoyl-[acp]. (3R)-3-Hydroxypalmitoyl-[acyl-carrier protein] <=> trans-Hexadec-2-enoyl-[acp] + H2O (R04544, EC 4.2.1.59). Catalysed by 3-hydroxyacyl-[acyl-carrier-protein] dehydratase: fabZ.
Step 28: trans-Hexadec-2-enoyl-[acp] <=> Hexadecanoyl-[acp]. Hexadecanoyl-[acp] + NAD+ <=> trans-Hexadec-2-enoyl-[acp] + NADH + H+ (R04969, EC 1.3.1.9). Catalysed by enoyl-[acyl-carrier protein] reductase / trans-2-enoyl-CoA reductase (NAD+): C1I91_27870; enoyl-[acyl-carrier protein] reductase II: C1I91_22550.

## Reaction sequence 2 (genes listed for only part of it)
Step 1: Acetyl-CoA <=> Malonyl-CoA. ATP + Acetyl-CoA + HCO3- <=> ADP + Orthophosphate + Malonyl-CoA (R00742, EC 6.4.1.2). Catalysed by acetyl-CoA carboxylase, biotin carboxylase subunit: accC (C1I91_22520); acetyl-CoA carboxylase carboxyl transferase subunit alpha: C1I91_22510; acetyl-CoA carboxylase carboxyl transferase subunit beta: C1I91_22515; acetyl-CoA carboxylase biotin carboxyl carrier protein: accB (C1I91_22530).
Step 2: Malonyl-CoA => Malonyl-[acyl-carrier protein]. Malonyl-CoA + Acyl-carrier protein <=> CoA + Malonyl-[acyl-carrier protein] (R01626, EC 2.3.1.39). Catalysed by [acyl-carrier-protein] S-malonyltransferase: fabD (C1I91_22545).
Step 3: From the substrate of step 1: Acetyl-CoA => Acetyl-[acyl-carrier protein]. Reaction R01624. No gene is listed for this step.
Step 4: Acetyl-[acyl-carrier protein] + Malonyl-[acyl-carrier protein] => Acetoacetyl-[acp]. Reaction R04355 (fabF), as in step 1 of reaction sequence 1.
Alternative to steps 3-4: Acetyl-CoA + Malonyl-[acyl-carrier protein] => Acetoacetyl-[acp]. Acetyl-CoA + Malonyl-[acyl-carrier protein] <=> Acetoacetyl-[acp] + CoA + CO2 (R10707, EC 2.3.1.180). Catalysed by 3-oxoacyl-[acyl-carrier-protein] synthase III: C1I91_22560, C1I91_27410.

## Further reactions
Acyl-[acyl-carrier protein] + Malonyl-[acyl-carrier protein] => 3-Oxoacyl-[acyl-carrier protein]. Acyl-[acyl-carrier protein] + Malonyl-[acyl-carrier protein] <=> 3-Oxoacyl-[acyl-carrier protein] + CO2 + Acyl-carrier protein (R02768, EC 2.3.1.179). Catalysed by 3-oxoacyl-[acyl-carrier-protein] synthase II: fabF.
3-Oxoacyl-[acyl-carrier protein] <=> (3R)-3-Hydroxyacyl-[acyl-carrier protein]. (3R)-3-Hydroxyacyl-[acyl-carrier protein] + NADP+ <=> 3-Oxoacyl-[acyl-carrier protein] + NADPH + H+ (R02767, EC 1.1.1.100). Catalysed by 3-oxoacyl-[acyl-carrier protein] reductase: C1I91_09890, C1I91_22540.
(3R)-3-Hydroxyacyl-[acyl-carrier protein] <=> trans-2,3-Dehydroacyl-[acyl-carrier protein]. (3R)-3-Hydroxyacyl-[acyl-carrier protein] <=> trans-2,3-Dehydroacyl-[acyl-carrier protein] + H2O (R10208, EC 4.2.1.59). Catalysed by 3-hydroxyacyl-[acyl-carrier-protein] dehydratase: fabZ.
trans-2,3-Dehydroacyl-[acyl-carrier protein] <=> Acyl-[acyl-carrier protein]. Acyl-[acyl-carrier protein] + NAD+ <=> trans-2,3-Dehydroacyl-[acyl-carrier protein] + NADH + H+ (R01403, EC 1.3.1.9). Catalysed by enoyl-[acyl-carrier protein] reductase / trans-2-enoyl-CoA reductase (NAD+): C1I91_27870; enoyl-[acyl-carrier protein] reductase II: C1I91_22550.
Hexadecanoyl-[acp] + Malonyl-[acyl-carrier protein] => 3-Oxostearoyl-[acp]. Hexadecanoyl-[acp] + Malonyl-[acyl-carrier protein] <=> 3-Oxostearoyl-[acp] + Acyl-carrier protein + CO2 (R07762, EC 2.3.1.179). Catalysed by 3-oxoacyl-[acyl-carrier-protein] synthase II: fabF.
3-Oxostearoyl-[acp] <=> (3R)-3-Hydroxyoctadecanoyl-[acyl-carrier protein]. 3-Oxostearoyl-[acp] + NADPH + H+ <=> (3R)-3-Hydroxyoctadecanoyl-[acyl-carrier protein] + NADP+ (R07763, EC 1.1.1.100). Catalysed by 3-oxoacyl-[acyl-carrier protein] reductase: C1I91_09890, C1I91_22540.
(3R)-3-Hydroxyoctadecanoyl-[acyl-carrier protein] <=> (2E)-Octadecenoyl-[acp]. (3R)-3-Hydroxyoctadecanoyl-[acyl-carrier protein] <=> (2E)-Octadecenoyl-[acp] + H2O (R07764, EC 2.3.1.-, 4.2.1.-). Catalysed by 3-hydroxyacyl-[acyl-carrier-protein] dehydratase: fabZ.
(2E)-Octadecenoyl-[acp] <=> Octadecanoyl-[acyl-carrier protein]. (2E)-Octadecenoyl-[acp] + NADH + H+ <=> Octadecanoyl-[acyl-carrier protein] + NAD+ (R07765, EC 1.3.1.9). Catalysed by enoyl-[acyl-carrier protein] reductase II: C1I91_22550.

## Other genes on the map
acpP (C1I91_17210): acyl carrier protein [K02078]
acpP (C1I91_22555): acyl carrier protein [K02078]

## Compounds on the reference map, across all species
Acetyl-CoA; Malonyl-CoA; Palmitoyl-CoA; Acyl-[acyl-carrier protein]; Acyl-carrier protein; Hexadecanoic acid; Malonate; Long-chain fatty acid; 3-Oxoacyl-[acyl-carrier protein]; trans-2,3-Dehydroacyl-[acyl-carrier protein]; (9Z)-Octadecenoic acid; Oleoyl-[acyl-carrier protein]; Malonyl-[acyl-carrier protein]; (3R)-3-Hydroxyacyl-[acyl-carrier protein]; Octadecanoic acid; Decanoic acid; Dodecanoic acid; Long-chain acyl-CoA; Acetyl-[acyl-carrier protein]; Octadecanoyl-[acyl-carrier protein]; cis-Dec-3-enoyl-[acp]; But-2-enoyl-[acyl-carrier protein]; (3R)-3-Hydroxybutanoyl-[acyl-carrier protein]; (3R)-3-Hydroxydecanoyl-[acyl-carrier protein]; (3R)-3-Hydroxyoctanoyl-[acyl-carrier protein]; (3R)-3-Hydroxypalmitoyl-[acyl-carrier protein]; (3R)-3-Hydroxytetradecanoyl-[acyl-carrier protein]; Dodecanoyl-[acyl-carrier protein]; Acetoacetyl-[acp]; Butyryl-[acp]; 3-Oxohexanoyl-[acp]; (3R)-3-Hydroxyhexanoyl-[acyl-carrier protein]; trans-Hex-2-enoyl-[acp]; Hexanoyl-[acp]; 3-Oxooctanoyl-[acp]; trans-Oct-2-enoyl-[acp]; Octanoyl-[acp]; 3-Oxodecanoyl-[acp]; trans-Dec-2-enoyl-[acp]; Decanoyl-[acp]; 3-Oxododecanoyl-[acp]; (3R)-3-Hydroxydodecanoyl-[acyl-carrier protein]; trans-Dodec-2-enoyl-[acp]; 3-Oxotetradecanoyl-[acp]; trans-Tetradec-2-enoyl-[acp]; Tetradecanoyl-[acp]; 3-Oxohexadecanoyl-[acp]; trans-Hexadec-2-enoyl-[acp]; Hexadecanoyl-[acp]; Octanoic acid; Tetradecanoic acid; (9Z)-Hexadecenoic acid; 3-Oxostearoyl-[acp]; (3R)-3-Hydroxyoctadecanoyl-[acyl-carrier protein]; (2E)-Octadecenoyl-[acp]; Hexadecenoyl-[acyl-carrier protein]; Long-chain acyl-[acyl-carrier protein]; n-7 Unsaturated acyl-[acyl-carrier protein]

This pathway is Fatty acid biosynthesis - Clostridium manihotivorum.
KEGG pathway cmah00061
Class: Metabolism > Lipid metabolism

## Modules complete in this genome
Fatty acid biosynthesis, initiation (M00082)
Fatty acid biosynthesis, elongation (M00083)

## Related pathways
Citrate cycle (TCA cycle); Fatty acid degradation; beta-Alanine metabolism; Glycerolipid metabolism; Glycerophospholipid metabolism; Pyruvate metabolism; Lipoic acid metabolism
